Organism: Flagellimonas flava. Proteins placed by automatic annotation (unreviewed entries).

Sub-pathway: AMP from IMP
Step 1 of 2: adenylosuccinate synthase (EC 6.3.4.4). Genes: purA (SAMN04488116_0218, A0A1M5HUW7)
  IMP + L-aspartate + GTP = N(6)-(1,2-dicarboxyethyl)-AMP + GDP + phosphate + 2 H(+) [RHEA:15753]
Step 2 of 2: adenylosuccinate lyase (EC 4.3.2.2). Genes: SAMN04488116_0473 (A0A1M5I6G4)
  N(6)-(1,2-dicarboxyethyl)-AMP = fumarate + AMP [RHEA:16853]
  (2S)-2-[5-amino-1-(5-phospho-beta-D-ribosyl)imidazole-4-carboxamido]succinate = 5-amino-1-(5-phospho-beta-D-ribosyl)imidazole-4-carboxamide + fumarate [RHEA:23920]

Pathway: AMP biosynthesis via de novo pathway (purine metabolism) in Flagellimonas flava.
